# Valine, leucine and isoleucine degradation - Ehrlichia ruminantium Welgevonden (France)
KEGG pathway erw00280
Organism: Ehrlichia ruminantium Welgevonden (France) (Prokaryotes > Bacteria > Alphaproteobacteria > Ehrlichia)
Projected from a reference pathway through KEGG orthologs, so not all of it need apply to this organism.
Class: Metabolism > Amino acid metabolism

Reactions:
* Enzyme N6-(dihydrolipoyl)lysine => Enzyme N6-(lipoyl)lysine. Enzyme N6-(dihydrolipoyl)lysine + NAD+ <=> Enzyme N6-(lipoyl)lysine + NADH + H+ (R07618, EC 1.8.1.4). Catalysed by dihydrolipoyl dehydrogenase: lpd (ERWE_CDS_01380), lpd (ERWE_CDS_05380).
* Propanoyl-CoA => (S)-Methylmalonyl-CoA. ATP + Propanoyl-CoA + HCO3- <=> ADP + Orthophosphate + (S)-Methylmalonyl-CoA (R01859, EC 6.4.1.3). Catalysed by propionyl-CoA carboxylase alpha subunit: pccA (ERWE_CDS_05580); propionyl-CoA carboxylase beta subunit: pccB (ERWE_CDS_04670).
